Organism: Cannabis sativa
Source: PlantRegMap
Method: promoter scan with the factor's binding motif, no further support

Genes with the motif in their promoter (709):
PK22347.1_2 PK07983.1 PK18373.1 PK27110.1 PK18944.1_2 PK11148.3 PK23076.1_5 PK10032.1 PK05624.1 PK26910.1_3 PK03906.3_2 PK11830.1 PK16002.1_2 PK04562.1 PK06057.1 PK20135.1 PK10001.1 PK23409.1_2 PK13869.1_2 PK12255.2_2 PK02664.1_3 PK14741.1 PK14701.2_3 PK11801.3_5 PK02611.1_9
PK03045.1_9 PK04266.1_2 PK04396.1_2 PK22751.1 PK13492.1_3 PK28929.1 PK00048.3 PK06153.1_5 PK23859.1 PK13492.1_2 PK19364.1 PK14588.1 PK02664.1_2 PK01524.3 PK20290.2 PK07669.1 PK11977.3_3 PK29058.1 PK16328.1_2 PK17508.1 PK19666.1 PK16895.1_2 PK00147.1 PK04847.1_3 PK13985.4
PK03829.1 PK13869.1_3 PK07279.1_4 PK01438.1_3 PK07210.4 PK29518.4_2 PK26606.1 PK01089.1_2 PK07811.1_3 PK14535.1_2 PK28490.1_2 PK12936.1 PK07263.1 PK03670.1_3 PK06008.1_5 PK17275.1_4 PK04759.7 PK21901.1_2 PK13614.1 PK04803.1_2 PK18388.1 PK13167.2 PK15022.2 PK06590.1_2 PK01893.1_4
PK24286.1_3 PK27382.1 PK08895.1 PK18611.2_2 PK06751.1_2 PK03948.1 PK07722.2 PK27836.1 PK09575.1_2 PK04396.3_2 PK09372.1 PK19923.1_5 PK14006.1_12 PK04770.1 PK18637.1_3 PK10100.1_4 PK29487.1 PK16360.2_2 PK03461.1 PK15643.1 PK01343.5 PK15643.1_2 PK00244.1_5 PK13897.1 PK03463.3_2
PK12303.2 PK14625.2_4 PK18536.1_2 PK18214.5 PK12255.3 PK02677.2_84 PK21492.1_3 PK01183.1 PK07976.1_2 PK02987.4_178 PK01294.1_2 PK02096.1_4 PK24810.1_5 PK15976.1_2 PK16054.1 PK13883.1 PK03020.1 PK27670.1 PK06153.1 PK14023.1_2 PK12136.1_2 PK06888.1_4 PK11245.1 PK00791.1_2 PK13805.1
PK17369.6_2 PK18536.1 PK23409.1_3 PK29707.1 PK21901.1_5 PK15830.1 PK00410.3_3 PK01391.1_8 PK11506.1 PK07276.1 PK13902.5_4 PK02677.2_43 PK04259.2_2 PK08451.2_2 PK11966.1 PK10968.2 PK17584.2 PK16376.1 PK23442.1 PK01065.1_2 PK12264.4_5 PK02706.2 PK07376.1 PK17689.1 PK10712.4_4
PK04819.1_2 PK21088.1_5 PK10807.1_2 PK18070.1 PK00426.1_2 PK14880.1 PK02706.2_2 PK06035.1_2 PK01234.1_3 PK01962.1 PK28028.1 PK09039.2_3 PK07811.1_2 PK00694.1 PK11843.1_3 PK14326.1 PK17371.2 PK24148.1_2 PK02834.2_2 PK15865.1 PK21289.1_2 PK19699.1 PK19441.1_2 PK13749.11 PK22836.1
PK15562.1_2 PK05283.1 PK12945.1 PK29331.1_3 PK02962.2_2 PK14680.1 PK05463.1_2 PK13985.7_2 PK08683.1 PK00569.1 PK26849.1_2 PK07890.1 PK16089.1 PK11615.1_2 PK10620.29 PK12546.1 PK25008.1 PK09761.2_2 PK22033.1 PK13767.1 PK20683.1_13 PK16772.9 PK09338.2_3 PK00244.2_2 PK28397.1_2
PK10680.1_2 PK00423.1 PK14684.2 PK04286.1 PK03174.1 PK05119.1 PK06694.2_2 PK02987.4_14 PK26678.1_3 PK22751.1_4 PK11866.1_2 PK01023.14_151 PK01749.1 PK21284.1 PK01377.2_8 PK27514.1 PK04150.1 PK21901.1_4 PK01183.1_2 PK01970.3_19 PK11587.1 PK06694.2 PK10234.1 PK09671.1 PK16360.1_3
PK05886.2 PK28813.1 PK10740.1 PK14361.1_3 PK17561.2_2 PK26599.1_4 PK19198.1_2 PK21864.6 PK14462.1 PK04635.1 PK04473.1 PK01733.3_2 PK24941.1 PK23503.1_2 PK21047.1_4 PK02694.1_3 PK06757.1 PK03463.1_2 PK01677.1 PK16922.1_3 PK11602.8 PK02055.1 PK05817.1_2 PK15716.2 PK10070.4
PK20362.1 PK12503.1_3 PK14588.1_2 PK03906.3 PK22659.1_2 PK22348.1_2 PK06379.1 PK16299.1_36 PK02962.2 PK20621.2 PK12561.1_4 PK04151.2 PK26877.1 PK18676.1 PK18637.1_2 PK14684.3 PK27562.1_2 PK10234.1_2 PK21266.1 PK14363.5 PK22014.2 PK14221.1_6 PK06923.1_5 PK28554.1 PK06342.5
PK04819.2_2 PK29259.1 PK07722.2_2 PK00410.1_4 PK25464.1 PK14684.4_3 PK19529.1 PK17887.1 PK06416.1_5 PK16299.1_81 PK01134.2 PK23321.1 PK25847.1 PK21893.2_2 PK26485.1_2 PK08116.1 PK06675.1 PK16002.1 PK28877.1 PK18141.1 PK29382.1 PK17263.1_2 PK23683.1 PK19441.1_4 PK05152.1
PK00791.1 PK04970.1 PK20852.1 PK08211.1_2 PK08786.1_3 PK23899.1 PK06065.2 PK13404.1 PK00569.1_2 PK01719.2_2 PK17430.1 PK05119.2_2 PK12027.2_2 PK19956.1_2 PK09230.1 PK01733.4_3 PK00011.4 PK10779.1 PK01089.1 PK27262.1 PK09039.2_2 PK01038.5_14 PK16185.1_2 PK03670.1_5 PK01426.3
PK03574.2_5 PK01334.1 PK02096.1 PK10789.1 PK12112.3_2 PK01296.3 PK10968.1_2 PK03463.3 PK13078.1 PK24579.1 PK07481.1 PK15976.1 PK29864.1_4 PK13167.1 PK01733.1_2 PK11801.1_4 PK21492.1_2 PK12834.1_9 PK08322.2 PK07651.4 PK24585.1_2 PK15851.1 PK06035.2 PK29196.1 PK11801.1_3
PK09176.1 PK14906.1_62 PK01476.1 PK11966.1_2 PK25808.1 PK24384.1_3 PK07722.1 PK11577.1_3 PK10883.1_2 PK10460.1_3 PK01234.1_6 PK29718.1 PK07898.1 PK29718.1_2 PK14680.2 PK25808.1_2 PK13749.1_3 PK12255.3_2 PK01551.1 PK02598.1_3 PK29390.1_3 PK03917.4_2 PK18676.1_2 PK20351.1_2 PK28438.1
PK02131.1 PK00011.2_2 PK29423.1_2 PK16250.4_8 PK03563.1 PK14880.1_2 PK19173.3_5 PK12027.2 PK21758.1 PK14672.1_4 PK15596.1_6 PK04396.3 PK26485.1 PK25105.1 PK24066.1 PK05210.2_2 PK03917.4 PK01015.1_2 PK20497.1 PK01065.2_2 PK01099.1 PK13869.1 PK08095.2_4 PK08451.3 PK02987.4_114
PK13819.1_3 PK16772.6_2 PK22518.1 PK01429.2 PK24794.1_6 PK14326.1_3 PK28747.1 PK07811.2 PK07002.1 PK10035.1 PK19441.1_3 PK05784.5 PK00715.1 PK02306.1_3 PK13522.2 PK02987.4_218 PK23899.2 PK19322.1_2 PK13985.7 PK19899.1 PK01669.1 PK25253.1 PK11933.1_2 PK12945.1_2 PK27384.1_2
PK23802.1_5 PK14684.4 PK20815.1 PK11913.1 PK16980.1 PK26842.1 PK29623.1 PK22137.1_2 PK06052.1 PK11907.1 PK19652.1 PK14023.1 PK24000.1 PK25338.1 PK05463.1_3 PK03970.1 PK09763.1 PK21802.1 PK23409.1 PK09030.1 PK17038.1 PK15885.1_2 PK04622.1 PK06416.1_3 PK12905.2
PK11774.1 PK09430.1_3 PK09121.1_4 PK09705.6_3 PK00202.2 PK13980.1_2 PK28907.1 PK18698.1 PK29186.1 PK07790.2 PK02069.3_3 PK28554.1_2 PK00686.2_2 PK13980.2_2 PK16897.1_2 PK17341.1 PK15716.1 PK03500.1_2 PK19169.1 PK06832.1 PK19899.1_2 PK27192.1 PK16772.8_2 PK12569.1_3 PK23003.1_2
PK28281.1 PK04348.2 PK24509.1 PK11939.1 PK06217.1 PK07289.1 PK04562.1_2 PK22886.1_2 PK01749.1_2 PK08451.1_2 PK05555.2_2 PK18139.1_3 PK22098.1_2 PK07722.1_3 PK13690.1 PK13944.1_2 PK15417.1 PK01099.1_2 PK01343.1_2 PK06342.3_3 PK10291.6 PK19587.1 PK01669.1_2 PK01447.1_2 PK05618.2
PK10680.1 PK11801.3_3 PK16792.1_2 PK28339.4 PK17561.2 PK10460.2 PK25464.1_2 PK17801.1 PK01476.1_2 PK19364.1_2 PK16089.1_2 PK08178.1_2 PK10291.7 PK28011.1 PK05210.1_2 PK13477.3 PK21252.1 PK14817.2 PK23007.1_2 PK29423.1_3 PK05119.1_2 PK15128.1_2 PK19673.2 PK12131.5_2 PK02987.2_148
PK10064.1 PK17170.1_2 PK03739.1 PK25105.1_2 PK03090.1_2 PK02477.1_2 PK02706.1 PK10972.1_2 PK02771.2 PK04209.1 PK20139.1_2 PK18944.1 PK28082.1 PK12436.1 PK14680.1_2 PK14817.1 PK12376.1_2 PK18685.2 PK13356.1 PK12621.1_4 PK28906.1 PK24487.1 PK24144.1_2 PK01733.4 PK05555.12_2
PK06661.1_5 PK04256.7 PK17508.1_2 PK26700.1 PK25573.1_2 PK14535.1 PK12112.8 PK01487.1_845 PK19322.1 PK02987.2_100 PK07082.1 PK18984.1 PK03045.2_6 PK25306.1 PK09338.1_3 PK07277.1 PK02677.2_31 PK08322.1_2 PK27153.1 PK20109.1_4 PK06342.1_4 PK29518.6_2 PK24224.1_2 PK03774.2 PK06153.1_3
PK29652.1 PK05119.2_3 PK10291.2 PK09977.1 PK18427.1 PK10124.1 PK17145.2 PK26831.1 PK16563.1 PK27384.1 PK13944.1 PK12303.1 PK25664.1_2 PK05210.1 PK17129.1_2 PK16895.2 PK28808.1 PK15236.1_2 PK10001.1_2 PK08211.1 PK11515.1 PK01377.2_6 PK12890.1 PK19699.1_2 PK01970.3_9
PK23876.1_2 PK27150.1_2 PK00260.1_17 PK28252.1 PK24794.1_3 PK14684.1 PK01134.1 PK05210.2 PK13522.2_2 PK07010.1_2 PK09140.3 PK05555.7_2 PK16493.1 PK01733.4_2 PK13749.7 PK03574.2_4 PK05555.11_2 PK29496.1 PK04759.7_2 PK21652.1 PK08174.2 PK11318.1 PK01719.2 PK03172.1 PK12526.1_2
PK00930.1 PK05274.1 PK00048.2 PK22347.1 PK26048.1 PK13985.4_2 PK00478.1_3 PK22886.1_3 PK09705.6_2 PK11933.1 PK00743.1_2 PK28588.1 PK21284.1_2 PK16455.1_2 PK17552.1 PK17561.1_2 PK02987.2_179 PK05063.1 PK07350.1_18 PK00121.1 PK12136.1 PK17507.4 PK21492.1 PK29844.1 PK07277.1_2
PK04847.1_2 PK02131.2 PK14052.1 PK14779.1 PK15154.2 PK16299.1_305 PK01085.1 PK21893.1_2 PK02025.1 PK23979.1 PK09230.2 PK13486.1_4 PK19587.1_3 PK00743.1 PK11464.1_2 PK19647.3_2 PK10972.1_3 PK14776.1_3 PK28490.1 PK24245.1_2 PK22659.1 PK17561.1 PK17507.4_2 PK10968.1_3 PK22044.2
PK25614.1_2 PK12264.4_4 PK08211.1_3 PK10342.1_3 PK15858.1 PK01102.1_4 PK29456.1_4 PK09215.1 PK12112.13_2 PK18860.1_2 PK09711.2 PK08322.1 PK22014.1_4 PK19702.1_2 PK11843.1_4 PK23003.1 PK15851.1_2 PK07147.1 PK21289.1 PK03463.2 PK13944.1_3 PK08095.1_4 PK16299.1_107 PK12255.2 PK13234.1
PK11065.1 PK10305.1 PK01560.5 PK26823.1 PK13688.1 PK04597.1 PK20109.1_2 PK22960.1_16 PK04497.1_3

Regulon: PK00738.1 targets
